Organism: Allium sativum
Source: MapMan bin assignment (PLAZA 5.0)

Genes assigned to this bin (1):
- Asa1G02753

MapMan bin: Protein translocation > nucleus > nucleocytoplasmic transport > cargo receptor activities > import karyopherin (IMB2)
Identifier: 23.5.1.2.3
Parent bin: Protein translocation > nucleus > nucleocytoplasmic transport > cargo receptor activities
